# diphthamide deficiency syndrome

Organism: Mus musculus
Source: Rat Genome Database disease ontology annotations
Evidence codes: ISO sequence orthology

An inherited metabolic disorder characterized by global developmental delay, short stature, dysmorphic craniofacial features, and sparse hair that has material basis in deficient diphthamidylation of the eukaryotic translation Elongation Factor 2 protein (gene: EEF2).

Genes annotated directly (2):
- Dph1 (diphthamide biosynthesis 1): ISO from ClinVar PMID:25741868
- Eef2 (eukaryotic translation elongation factor 2): ISO from ClinVar PMID:25741868

Further genes annotated to more specific terms (2):
Dph5, Dph2

Identifier: DOID:0070476
Synonyms: craniofacial dysplasia-short stature-ectodermal anomalies-intellectual disability syndrome; DEDSSH; developmental delay with short stature, dysmorphic facial features, and sparse hair
Parent terms: is a autosomal recessive disease; is a hypotrichosis; is a Dwarfism; is a Developmental Disabilities; is a amino acid metabolic disorder
Child terms with annotated genes: diphthamide deficiency syndrome 1 (1); diphthamide deficiency syndrome 2 (1); neurodevelopmental disorder with short stature, prominent forehead, and feeding difficulties (1)
